Molybdopterin biosynthesis in Marinobacter nauticus VT8

Class: Cofactor biosynthesis. Proteins placed by automatic annotation (unreviewed entries).

Member: molybdopterin synthase (EC 2.8.1.12). Genes: Maqu_0477 (A1TXV9)
  2 [molybdopterin-synthase sulfur-carrier protein]-C-terminal-Gly-aminoethanethioate + cyclic pyranopterin phosphate + H2O = molybdopterin + 2 [molybdopterin-synthase sulfur-carrier protein]-C-terminal Gly-Gly + 2 H(+) [RHEA:26333]
Member: molybdopterin molybdotransferase (EC 2.10.1.1). Genes: Maqu_0479 (A1TXW1)
  adenylyl-molybdopterin + molybdate = Mo-molybdopterin + AMP + H(+) [RHEA:35047]
Member: cyclic pyranopterin monophosphate synthase (EC 4.6.1.17). Genes: moaC (Maqu_2440, A1U3E6)
  (8S)-3',8-cyclo-7,8-dihydroguanosine 5'-triphosphate = cyclic pyranopterin phosphate + diphosphate [RHEA:49580]
Other members. Genes: Maqu_0478 (A1TXW0), Maqu_0480 (A1TXW2)
